# ATP-dependent chromatin remodeling - Hippoglossus hippoglossus (Atlantic halibut)
KEGG pathway hhip03082
Organism: Hippoglossus hippoglossus (Atlantic halibut) (Eukaryotes > Animals > Fishes > other Teleostei)
Genes are placed on KEGG's reference pathway by orthology. The organism may not use every step.
Class: Genetic Information Processing > Chromosome

Genes
  pole3 (117752547): DNA polymerase epsilon subunit 3 [K02326; EC 2.7.7.7]
  ruvbl1 (117761407): ruvB-like 1 [K04499; EC 5.6.2.4]
  uchl5 (117760086): ubiquitin carboxyl-terminal hydrolase isozyme L5 isoform X1 [K05610; EC 3.4.19.12]
  actb2 (117766264): actin, cytoplasmic 2 [K05692]
  117768382: actin, cytoplasmic-like [K05692]
  117768383: actin, cytoplasmic-like [K05692]
  117768384: actin, cytoplasmic [K05692]
  actb1 (117770449): actin, cytoplasmic 1 [K05692]
  117756595: probable histone deacetylase 1-B [K06067; EC 3.5.1.98]
  117758206: histone deacetylase 2 [K06067; EC 3.5.1.98]
  hdac1 (117770418): histone deacetylase 1 [K06067; EC 3.5.1.98]
  trrap (117752618): LOW QUALITY PROTEIN: transformation/transcription domain-associated protein [K08874]
  yy1a (117756364): transcriptional repressor protein YY1a [K09201]
  yy1b (117758397): transcriptional repressor protein YY1b isoform X1 [K09201]
  rbbp4 (117770753): histone-binding protein RBBP4 isoform X1 [K10752]
  117756227: histone H2A-like [K11251]
  117756245: histone H2A-like [K11251]
  117756246: histone H2A-like [K11251]
  117756248: histone H2A-like [K11251]
  117756249: histone H2A-like [K11251]
  117756250: histone H2A-like [K11251]
  117756251: histone H2A-like [K11251]
  117756252: histone H2A-like [K11251]
  117756253: histone H2A-like [K11251]
  117756254: histone H2A-like [K11251]
  117756255: histone H2A-like [K11251]
  117756256: histone H2A-like [K11251]
  117756257: histone H2A-like [K11251]
  117756258: histone H2A-like [K11251]
  117756259: histone H2A-like [K11251]
  117756299: histone H2A-like [K11251]
  117757055: histone H2A [K11251]
  117767505: histone H2A.V [K11251]
  117773264: late histone H2A.2.2 [K11251]
  117774137: histone H2A [K11251]
  117774237: core histone macro-H2A.1 isoform X1 [K11251]
  117774635: histone H2A-like [K11251]
  117774971: histone H2AX [K11251]
  117775096: core histone macro-H2A.2 isoform X1 [K11251]
  117779202: histone H2A.Z [K11251]
  117774964: histone acetyltransferase KAT5 [K11304; EC 2.3.1.48]
  ing3 (117757303): inhibitor of growth protein 3 [K11319]
  ep400 (117767607): E1A-binding protein p400 [K11320; EC 5.6.2.-]
  epc1a (117754181): enhancer of polycomb-like protein [K11322]
  epc2 (117754866): enhancer of polycomb-like protein [K11322]
  117777729: enhancer of polycomb-like protein [K11322]
  dmap1 (117759873): DNA methyltransferase 1-associated protein 1 [K11324]
  ruvbl2 (117774100): ruvB-like 2 [K11338; EC 5.6.2.3]
  morf4l1 (117763540): mortality factor 4-like protein 1 [K11339]
  actl6a (117760380): actin-like protein 6A [K11340]
  yeats4 (117757649): YEATS domain-containing protein 4 [K11341]
  mrgbp (117765273): MRG-binding protein [K11343]
  meaf6 (117770559): chromatin modification-related protein EAF6 [K11344]
  mbd2 (117771437): methyl-CpG-binding domain protein 2 [K11590]
  mbd3b (117759673): methyl-CpG-binding domain protein 3 [K11591]
  mbd3a (117778772): methyl-CpG-binding domain protein 3 [K11591]
  chd3 (117779383): chromodomain-helicase-DNA-binding protein 3 [K11642; EC 5.6.2.-]
  chd4a (117771039): chromodomain-helicase-DNA-binding protein 4 [K11643; EC 5.6.2.-]
  chd4b (117776757): chromodomain-helicase-DNA-binding protein 4 [K11643; EC 5.6.2.-]
  117760332: SWI/SNF-related matrix-associated actin-dependent regulator of chromatin subfamily A member 2/4 [K11647; EC 5.6.2.-]
  smarca4a (117766332): SWI/SNF-related matrix-associated actin-dependent regulator of chromatin subfamily A member 2/4 [K11647; EC 5.6.2.-]
  smarca2 (117767594): SWI/SNF-related matrix-associated actin-dependent regulator of chromatin subfamily A member 2/4 [K11647; EC 5.6.2.-]
  smarcb1a (117768479): SWI/SNF-related matrix-associated actin-dependent regulator of chromatin subfamily B member 1 [K11648]
  117771928: SWI/SNF-related matrix-associated actin-dependent regulator of chromatin subfamily B member 1 [K11648]
  smarcc2 (117761547): SWI/SNF-related matrix-associated actin-dependent regulator of chromatin subfamily C [K11649]
  smarcc1b (117770405): SWI/SNF-related matrix-associated actin-dependent regulator of chromatin subfamily C [K11649]
  smarcc1a (117777023): SWI/SNF-related matrix-associated actin-dependent regulator of chromatin subfamily C [K11649]
  smarcd2 (117752441): SWI/SNF-related matrix-associated actin-dependent regulator of chromatin subfamily D [K11650]
  smarcd3b (117754121): SWI/SNF-related matrix-associated actin-dependent regulator of chromatin subfamily D [K11650]
  smarcd1 (117761342): SWI/SNF-related matrix-associated actin-dependent regulator of chromatin subfamily D [K11650]
  117761358: SWI\/SNF-related matrix-associated actin-dependent regulator of chromatin subfamily E member 1-like isoform X1 [K11651]
  117766887: SWI\/SNF-related matrix-associated actin-dependent regulator of chromatin subfamily E member 1-like isoform X1 [K11651]
  117755835: AT-rich interactive domain-containing protein 1B-like isoform X1 [K11653]
  117758774: AT-rich interactive domain-containing protein 1B-like [K11653]
  arid1ab (117770291): AT-rich interactive domain-containing protein 1A isoform X1 [K11653]
  arid1aa (117776182): AT-rich interactive domain-containing protein 1A isoform X1 [K11653]
  smarca5 (117759298): SWI/SNF-related matrix-associated actin-dependent regulator of chromatin subfamily A member 5 [K11654; EC 5.6.2.-]
  baz1a (117755735): bromodomain adjacent to zinc finger domain protein 1A [K11655]
  chrac1 (117770144): chromatin accessibility complex protein 1 [K11656]
  rsf1a (117773278): remodeling and spacing factor 1 [K11657]
  117774798: remodeling and spacing factor 1 [K11657]
  baz1b (117772774): bromodomain adjacent to zinc finger domain protein 1B [K11658]
  mta3 (117752693): LOW QUALITY PROTEIN: metastasis-associated protein MTA3 [K11660]
  mta1 (117756080): metastasis-associated protein MTA1 isoform X1 [K11660]
  mta2 (117779430): metastasis-associated protein MTA2 [K11660]
  srcap (117752435): helicase SRCAP/SWR1 [K11661; EC 5.6.2.-]
  actr6 (117763615): actin-related protein 6 [K11662]
  znhit1 (117751924): zinc finger HIT domain-containing protein 1 [K11663]
  vps72a (117770312): vacuolar protein sorting-associated protein 72 [K11664]
  ino80 (117758095): chromatin-remodeling ATPase INO80 [K11665; EC 5.6.2.-]
  ino80b (117751890): INO80 complex subunit B [K11666]
  ino80c (117776192): INO80 complex subunit C [K11667]
  ino80da (117754641): INO80 complex subunit D [K11668]
  ino80e (117776827): INO80 complex subunit E [K11669]
  tfpt (117776403): TCF3 fusion partner [K11670]
  nfrkb (117774222): nuclear factor related to kappa-B-binding protein [K11671]
  actr5 (117764065): actin-related protein 5 [K11672]
  actr8 (117765095): actin-related protein 8 [K11673]
  mcrs1 (117761421): microspherule protein 1 [K11674]
  brd7 (117759595): bromodomain-containing protein 7 [K11723]
  117765880: nucleosome-remodeling factor subunit BPTF [K11728]
  pbrm1 (117761774): protein polybromo-1 [K11757]
  pbrm1l (117761935): protein polybromo-1 [K11757]
  arid2 (117757079): AT-rich interactive domain-containing protein 2 [K11765]
  dpf2l (117769501): zinc finger protein ubi-d4 [K13196]
  dpf2 (117774445): zinc finger protein ubi-d4 [K13196]
  baz2a (117764144): bromodomain adjacent to zinc finger domain protein 2A [K15224]
  117764139: protein SSXT [K15623]
  ss18 (117778785): protein SSXT [K15623]
  brd9 (117776432): bromodomain-containing protein 9 [K22184]
  phf10 (117758621): BRG1-associated factor 45A [K22197]
  117756107: zinc finger protein neuro-d4/cer-d4 [K22198]
  dpf3 (117758077): zinc finger protein neuro-d4/cer-d4 [K22198]
  dpf1 (117772611): zinc finger protein neuro-d4/cer-d4 [K22198]
  gatad2ab (117759953): GATA zinc finger domain containing 2Ab isoform X1 [K23194]
  gatad2b (117771110): transcriptional repressor p66-beta isoform X1 [K23194]
  117778308: transcriptional repressor p66 alpha-like isoform X1 [K23194]
  phf6 (117769861): PHD finger protein 6 isoform X1 [K23310]
  117751976: chromatin complexes subunit BAP18 [K23406]
  bacc1 (117774716): chromatin complexes subunit BAP18 [K23406]
  bcl7a (117772000): B-cell CLL/lymphoma 7 protein [K25605]
  bcl7bb (117772908): B-cell CLL/lymphoma 7 protein [K25605]
  bicra (117773244): BRD4-interacting chromatin-remodeling complex-associated protein [K25612]
  117763250: cat eye syndrome critical region protein 2 [K25830]
  117755342: bromodomain adjacent to zinc finger domain protein 2B [K26167]
  baz2ba (117758045): bromodomain adjacent to zinc finger domain protein 2B [K26167]
  117772155: cyclin-dependent kinase 2-associated protein 1 [K26454]
